A KEGG organism pathway
Organism: Bacillus cereus biovar anthracis CI (Prokaryotes > Bacteria > Bacilli > Bacillus)
Projected from a reference pathway through KEGG orthologs, so not all of it need apply to this organism.

## Reactions
* UDP-glucose <=> UDP-glucuronate. UDP-glucose + H2O + 2 NAD+ <=> UDP-glucuronate + 2 NADH + 2 H+ (R00286, EC 1.1.1.22). Catalysed by UDPglucose 6-dehydrogenase: ugd (BACI_c51860), BACI_pCIXO101150.
* D-Glucose 1-phosphate => UDP-glucose. UTP + D-Glucose 1-phosphate <=> Diphosphate + UDP-glucose (R00289, EC 2.7.7.9). Catalysed by UTP--glucose-1-phosphate uridylyltransferase: gtaB (BACI_c49260), BACI_pCIXO101140.
* D-Ribulose 5-phosphate <=> D-Xylulose 5-phosphate (R01529, EC 5.1.3.1). Catalysed by ribulose-phosphate 3-epimerase: rpe (BACI_c38130).
* D-Ribulose 1-phosphate <=> Glycerone phosphate + Glycolaldehyde (R12696, EC 4.1.2.17). Catalysed by L-fuculose-phosphate aldolase: fucA (BACI_c03950).

The pathway described above: Pentose and glucuronate interconversions - Bacillus cereus biovar anthracis CI
KEGG pathway bal00040
Class: Metabolism > Carbohydrate metabolism
